Organism: Mus musculus
Source: Rat Genome Database disease ontology annotations
Evidence codes: ISO sequence orthology

Genes annotated directly (1):
- Magel2 (MAGE family member L2): ISO from ClinVar PMID:25473036

Disease: Respiratory Acidosis
Respiratory retention of carbon dioxide. It may be chronic or acute.
Identifier: DOID:9003954
Synonyms: Respiratory Acidoses
Parent terms: is a respiratory failure; is a Acidoses
